Glycosphingolipid biosynthesis - ganglio series in Tetrahymena thermophila (strain SB210)
Subsystem of Path2Models BMID000000141145, a genome-scale metabolic model of Tetrahymena thermophila (strain SB210). It holds 2 reactions and 3 genes.
The model assigns no subsystems; reactions are grouped by the KEGG pathway of their KEGG reaction, so a group may be only a fragment of its pathway. Arrows are two-way because the pipeline did not curate directions.

- H(+) + UDP + beta-D-GalNAc-(1->4)-[alpha-Neu5Ac-(2->3)]-beta-D-Gal-(1->4)-beta-D-Glc-(1<->1')-Cer <-> UDP-N-acetyl-alpha-D-galactosamine + alpha-N-acetylneuraminyl-(2->3)-alpha-D-galactosyl-(1->4)-beta-D-glucosyl-(1<->1)-ceramide in the intracellular. (N-Acetylneuraminyl)-galactosylglucosylceramide N-acetylgalactosaminyltransferase (EC 2.4.1.165, 2.4.1.92), encoded by TTHERM_00191450 or TTHERM_00494870 or TTHERM_01068140.
- H2O + beta-D-GalNAc-(1->4)-[alpha-Neu5Ac-(2->3)]-beta-D-Gal-(1->4)-beta-D-Glc-(1<->1')-Cer <-> N-acetyl-D-galactosamine + alpha-N-acetylneuraminyl-(2->3)-alpha-D-galactosyl-(1->4)-beta-D-glucosyl-(1<->1)-ceramide in the intracellular. N-Acetyl-D-galactosaminyl-(N-acetylneuraminyl)-D-galactosyl-D- glucosylceramide N-acetylhexosaminohydrolase (EC 3.2.1.52), encoded by TTHERM_00191450 or TTHERM_00494870 or TTHERM_01068140.